Pathway: Cationic antimicrobial peptide (CAMP) resistance - Aerococcus christensenii
KEGG pathway acg01503
Organism: Aerococcus christensenii (Prokaryotes > Bacteria > Bacilli > Aerococcus)
Genes are placed on KEGG's reference pathway by orthology. The organism may not use every step.
Class: Human Diseases > Drug resistance: antimicrobial

Cationic antimicrobial peptides (CAMPs) play an important role in host defense against microbial infection and are key components of the innate immune response. These are found among all classes of life ranging from prokaryotes to humans. In addition to the natural peptides, thousands of synthetic variants have been produced. CAMPs weaken the integrity of the bacterial inner and outer membranes and subsequently kill bacterial cells. On the other hand, bacteria have developed a number of mechanisms against CAMPs. These resistance mechanisms include decreased affinity to CAMPs by substitution of anionic cell surface constituents with cationic molecules; biosynthesis and crosslinking of cell envelope components; external trapping mechanisms that bind or neutralize the CAMPs by direct secretion of proteins, or the release of CAMPs binding molecules from the host cell surface; membrane efflux pumps; and production of peptidases.

Genes
* AWM71_00040: N-acetylmuramoyl-L-alanine amidase [K01448; EC 3.5.1.28]
* AWM71_02170: serine protease [K04771; EC 3.4.21.107]
* AWM71_07545: hypothetical protein [K14205; EC 2.3.2.3]
